Inositol phosphate metabolism in Enterobacter lignolyticus SCF1
Subsystem of AGORA2 Enterobacter lignolyticus SCF1, a genome-scale metabolic model of Enterobacter lignolyticus SCF1, version 2.01. It holds 9 reactions and 6 genes.

1. Myo-Inositol 1-Phosphatase (MI1PP), EC 3.1.3.25
   H2O + 1D-myo-inositol 1-phosphate(2-) → myo-inositol + phosphate  (cytosol)
   Genes: ENTCL_RS06050
   Rhea 27673; KEGG R01185; MetaNetX MNXR101570

2. inositol 2 dehydrogenase (INS2D), EC 1.1.1.18
   myo-inositol + NAD+ → 2-Inosose + H+ + NADH  (cytosol)
   Genes: ENTCL_RS07435
   MetaNetX MNXR3109

3. 2-Inosose dehydratase (2INSD), EC 4.2.1.44
   2-Inosose → D-2,3-Diketo 4-deoxy-epi-inositol + H2O  (cytosol)
   Genes: ENTCL_RS06290
   MetaNetX MNXR73960

4. D-2,3-Diketo 4-deoxy-epi-inositol dehydratase (DKDID), EC 3.7.1
   D-2,3-Diketo 4-deoxy-epi-inositol + H2O → 2-deoxy-5-keto-D-gluconic acid + H+  (cytosol)
   Genes: ENTCL_RS06255
   MetaNetX MNXR87216

5. 5-deoxy-glucuronate isomerase (EC 5.3.1.-) (5DGCLURI), EC 5.3.1.30
   5-Deoxy glucuronic acid ⇌ 2-deoxy-5-keto-D-gluconic acid  (cytosol)
   Genes: ENTCL_RS06295
   MetaNetX MNXR18179

6. 2-Deoxy-5-Keto-D-gluconate kinase (D5KGK), EC 2.7.1.92
   ATP + 2-deoxy-5-keto-D-gluconic acid → ADP + 6-phosphonato-5-dehydro-2-deoxy-D-gluconate(3-) + H+  (cytosol)
   Genes: ENTCL_RS06285 and ENTCL_RS06295
   MetaNetX MNXR8291

7. D-2,3-Dikety 4-deoxy-epi-inisitol dehydratase (DKDID2), EC 3.7.1.22
   D-2,3-Diketo 4-deoxy-epi-inositol + H2O → 5-Deoxy glucuronic acid + H+  (cytosol)
   Genes: ENTCL_RS06255
   MetaNetX MNXR75503

8. Myo-Inositol 3-Phosphatase (MI3PP), EC 3.1.3.25
   H2O + 1D-myo-inositol 3-phosphate(2-) → myo-inositol + phosphate  (cytosol)
   Genes: ENTCL_RS06050
   Rhea 30742; KEGG R01187; MetaNetX MNXR101574

9. Myo-Inositol 4-Phosphatase (MI4PP), EC 3.1.3.25
   H2O + 1D-myo-inositol 4-phosphate(2-) → myo-inositol + phosphate  (cytosol)
   Genes: ENTCL_RS06050
   Rhea 30738; KEGG R01186; MetaNetX MNXR101579

Genes: ENTCL_RS06290, ENTCL_RS06295, ENTCL_RS06285, ENTCL_RS06255, ENTCL_RS07435, ENTCL_RS06050